Organism: Bacillus yapensis. Proteins placed by automatic annotation (unreviewed entries).

Other members. Genes: efp (EKG37_04955, A0A431WI52)

Pathway: polypeptide chain elongation (protein biosynthesis) in Bacillus yapensis.
